Organism: Roseivivax halotolerans. Proteins placed by automatic annotation (unreviewed entries).

Sub-pathway: L-homocysteine from O-succinyl-L-homoserine
Step 1 of 1. Genes: metZ (SAMN05421853_104139, A0A1I5XUY6)
  O-succinyl-L-homoserine + hydrogen sulfide = L-homocysteine + succinate [RHEA:27826]

Sub-pathway: L-homoserine from L-aspartate
Step 1 of 3: aspartate kinase (EC 2.7.2.4). Genes: SAMN05421853_105159 (A0A1I5YDY8)
  L-aspartate + ATP = 4-phospho-L-aspartate + ADP [RHEA:23776]
Step 2 of 3: aspartate-semialdehyde dehydrogenase (EC 1.2.1.11). Genes: asd (SAMN05421853_101296, A0A1I5V2U9)
  L-aspartate 4-semialdehyde + phosphate + NADP(+) = 4-phospho-L-aspartate + NADPH + H(+) [RHEA:24284]

Sub-pathway: O-acetyl-L-homoserine from L-homoserine
Step 1 of 1: homoserine O-acetyltransferase (EC 2.3.1.31). Genes: metAA (SAMN05421853_10987, A0A1I5ZED4)
  L-homoserine + acetyl-CoA = O-acetyl-L-homoserine + CoA [RHEA:13701]

Not placed at a step:
Other members. Genes: SAMN05421853_1146 (A0A1I6A1B5)

Pathway: L-methionine biosynthesis via de novo pathway (amino-acid biosynthesis) in Roseivivax halotolerans.
